Organism: Burkholderia dolosa. Proteins placed by automatic annotation (unreviewed entries).

Sub-pathway: L-alanine and anthranilate from L-kynurenine
Step 1 of 1: kynureninase (EC 3.7.1.3). Genes: kynU (I6K02_03380, A0A892IBS7)
  3-hydroxy-L-kynurenine + H2O = 3-hydroxyanthranilate + L-alanine + H(+) [RHEA:25143]
  L-kynurenine + H2O = anthranilate + L-alanine + H(+) [RHEA:16813]

Pathway: L-kynurenine degradation (amino-acid degradation) in Burkholderia dolosa.
